A KEGG organism pathway
Organism: Tsukamurella paurometabola (Prokaryotes > Bacteria > Actinomycetota > Tsukamurella)
Genes are placed on KEGG's reference pathway by orthology. The organism may not use every step.

Reaction sequence 1 (genes listed for only part of it)
1. Chorismate <=> Isochorismate (R01717, EC 5.4.4.2). Catalysed by isochorismate synthase: Tpau_3683.
2. Isochorismate => 2-Succinyl-5-enolpyruvyl-6-hydroxy-3-cyclohexene-1-carboxylate. Isochorismate + 2-Oxoglutarate <=> 2-Succinyl-5-enolpyruvyl-6-hydroxy-3-cyclohexene-1-carboxylate + CO2 (R08165, EC 2.2.1.9). Catalysed by 2-succinyl-5-enolpyruvyl-6-hydroxy-3-cyclohexene-1-carboxylate synthase: Tpau_0729.
3. 2-Succinyl-5-enolpyruvyl-6-hydroxy-3-cyclohexene-1-carboxylate => (1R,6R)-6-Hydroxy-2-succinylcyclohexa-2,4-diene-1-carboxylate. Reaction R08166. No gene is listed for this step.
4. (1R,6R)-6-Hydroxy-2-succinylcyclohexa-2,4-diene-1-carboxylate => 2-Succinylbenzoate. 2-Succinylbenzoate + H2O <=> (1R,6R)-6-Hydroxy-2-succinylcyclohexa-2,4-diene-1-carboxylate (R04031, EC 4.2.1.113). Catalysed by o-succinylbenzoate synthase: Tpau_0720.
5. 2-Succinylbenzoate => 2-Succinylbenzoyl-CoA. ATP + 2-Succinylbenzoate + CoA <=> AMP + Diphosphate + 2-Succinylbenzoyl-CoA (R04030, EC 6.2.1.26). Catalysed by o-succinylbenzoate---CoA ligase: Tpau_0704.
6. 2-Succinylbenzoyl-CoA <=> 1,4-Dihydroxy-2-naphthoyl-CoA. 2-Succinylbenzoyl-CoA <=> 1,4-Dihydroxy-2-naphthoyl-CoA + H2O (R07263, EC 4.1.3.36). Catalysed by naphthoate synthase: Tpau_0717.
7. 1,4-Dihydroxy-2-naphthoyl-CoA => 1,4-Dihydroxy-2-naphthoate. 1,4-Dihydroxy-2-naphthoyl-CoA + H2O <=> 1,4-Dihydroxy-2-naphthoate + CoA (R07262, EC 3.1.2.28). Catalysed by 1,4-dihydroxy-2-naphthoyl-CoA hydrolase: Tpau_2311.
8. 1,4-Dihydroxy-2-naphthoate + all-trans-Polyprenyl diphosphate => Demethylmenaquinol. all-trans-Polyprenyl diphosphate + 1,4-Dihydroxy-2-naphthoate <=> Demethylmenaquinol + Diphosphate + CO2 (R10757, EC 2.5.1.74). Catalysed by 1,4-dihydroxy-2-naphthoate polyprenyltransferase: Tpau_0701.
9. Demethylmenaquinol => Menaquinol. Demethylmenaquinol + S-Adenosyl-L-methionine <=> Menaquinol + S-Adenosyl-L-homocysteine (R09736, EC 2.1.1.163). Catalysed by demethylmenaquinone methyltransferase / 2-methoxy-6-polyprenyl-1,4-benzoquinol methylase: Tpau_0732.

Further reactions
  2-Methoxy-6-all-trans-polyprenyl-1,4-benzoquinol => 5-Methoxy-2-methyl-3-(all-trans-polyprenyl)benzene-1,4-diol. S-Adenosyl-L-methionine + 2-Methoxy-6-all-trans-polyprenyl-1,4-benzoquinol <=> S-Adenosyl-L-homocysteine + 5-Methoxy-2-methyl-3-(all-trans-polyprenyl)benzene-1,4-diol (R09737, EC 2.1.1.201). Catalysed by demethylmenaquinone methyltransferase / 2-methoxy-6-polyprenyl-1,4-benzoquinol methylase: Tpau_0732.
  Phylloquinone => Phylloquinol. Phylloquinone + NADH + H+ <=> Phylloquinol + NAD+ (R03816, EC 1.6.5.2). Catalysed by NAD(P)H dehydrogenase (quinone): Tpau_2353, Tpau_3083.
  Menaquinone => Menaquinol. Menaquinone + H+ + NADH <=> Menaquinol + NAD+ (R02964, EC 1.6.5.2). Catalysed by NAD(P)H dehydrogenase (quinone): Tpau_2353, Tpau_3083.
  2-Polyprenyl-6-methoxy-1,4-benzoquinone + S-Adenosyl-L-methionine <=> 2-Polyprenyl-3-methyl-6-methoxy-1,4-benzoquinone + S-Adenosyl-L-homocysteine (R08774). Catalysed by demethylmenaquinone methyltransferase / 2-methoxy-6-polyprenyl-1,4-benzoquinol methylase: Tpau_0732.

Compounds on the reference map, across all species
L-Tyrosine; 4-Hydroxybenzoate; p-Coumaroyl-CoA; Chorismate; Geranyl diphosphate; Geranylgeranyl diphosphate; Ubiquinol; trans-Cinnamate; Homogentisate; 4-Coumarate; Menaquinone; Isochorismate; 3-(4-Hydroxyphenyl)pyruvate; Phylloquinone; alpha-Tocopherol; gamma-Tocopherol; 2-Succinylbenzoate; 4-Hydroxybenzoyl-CoA; 2-Succinylbenzoyl-CoA; Phylloquinol; 1,4-Dihydroxy-2-naphthoate; (R)-3-(4-Hydroxyphenyl)lactate; 4-(beta-D-Glucosyloxy)benzoate; all-trans-Nonaprenyl diphosphate; Phytyl diphosphate; 2-Polyprenylphenol; (1R,6R)-6-Hydroxy-2-succinylcyclohexa-2,4-diene-1-carboxylate; Menaquinol; all-trans-Polyprenyl diphosphate; 4-Hydroxy-3-polyprenylbenzoate; Vitamin K1 epoxide; Spirodilactone; Geranylhydroquinone; 2-Phytyl-1,4-naphthoquinone; delta-Tocopherol; beta-Tocopherol; alpha-Tocotrienol; beta-Tocotrienol; gamma-Tocotrienol; delta-Tocotrienol; 1,4-Dihydroxy-2-naphthoyl-CoA; 2-Methyl-6-phytylquinol; 2,3-Dimethyl-5-phytylquinol; 2-Succinyl-5-enolpyruvyl-6-hydroxy-3-cyclohexene-1-carboxylate; Plastoquinol-9; Futalosine; Dehypoxanthine futalosine; Cyclic dehypoxanthine futalosine; 1,4-Dihydroxy-6-naphthoate; Shikonin; 2-Polyprenyl-6-hydroxyphenol; 2-Polyprenyl-6-methoxyphenol; 3,4-Dihydroxy-5-polyprenylbenzoate; 3-Methoxy-4-hydroxy-5-polyprenylbenzoate; 2-Methyl-6-solanyl-1,4-benzoquinol; Geranyl-hydroxybenzoate; 3''-Hydroxy-geranylhydroquinone; Deoxyshikonin; Dihydroechinofuran; Dihydroshikonofuran; Demethylmenaquinol; 2-Methoxy-6-all-trans-polyprenyl-1,4-benzoquinol; 5-Methoxy-2-methyl-3-(all-trans-polyprenyl)benzene-1,4-diol; 2,3-Epoxymenaquinone; 6-Geranylgeranyl-2-methylbenzene-1,4-diol; 6-Geranylgeranyl-2,3-dimethylbenzene-1,4-diol; 3-[(1-Carboxyvinyl)oxy]benzoate; 6-Amino-6-deoxyfutalosine; Demethylphylloquinol; 3-Demethylubiquinol; 2-Carboxy-1,4-naphthoquinone

The pathway described above: Ubiquinone and other terpenoid-quinone biosynthesis - Tsukamurella paurometabola
KEGG pathway tpr00130
Class: Metabolism > Metabolism of cofactors and vitamins

Ubiquinone (UQ), also called coenzyme Q, and plastoquinone (PQ) are electron carriers in oxidative phosphorylation and photosynthesis, respectively. The quinoid nucleus of ubiquinone is derived from the shikimate pathway; 4-hydroxybenzoate is directly formed from chorismate in bacteria, while it can be formed from either chorismate or tyrosine in yeast. The following biosynthesis of terpenoid moiety involves reactions of prenylation, decarboxylation, and three hydroxylations alternating with three methylations. The order of these reactions are somewhat different between bacteria and yeast. Phylloquinone (vitamin K1), menaquinone (vitamin K2), and tocopherol (vitamin E) are fat-soluble vitamins. Phylloquinone is a compound present in all photosynthetic plants serving as a cofactor for photosystem I-mediated electron transport. Menaquinone is an obligatory component of the electron-transfer pathway in bacteria.

Related pathways
  Oxidative phosphorylation; Phenylalanine, tyrosine and tryptophan biosynthesis; Terpenoid backbone biosynthesis
